L-lysine degradation via saccharopine pathway in Rheinheimera pacifica

Class: Amino-acid degradation. Proteins placed by automatic annotation (unreviewed entries).

Sub-pathway: glutaryl-CoA from L-lysine
Step 6 of 6: dihydrolipoyllysine-residue succinyltransferase (EC 2.3.1.61). Genes: SAMN05660691_02361 (A0A1H6M171)
  N(6)-[(R)-dihydrolipoyl]-L-lysyl-[protein] + succinyl-CoA = N(6)-[(R)-S(8)-succinyldihydrolipoyl]-L-lysyl-[protein] + CoA [RHEA:15213]
